# KN539510.1_FG009 targets

Organism: Oryza longistaminata
Source: PlantRegMap
Method: promoter scan with the factor's binding motif, no further support

Genes with the motif in their promoter (198):
AMDW01018560.1_FG001, KN539220.1_FG003, KN542676.1_FG001, AMDW01037024.1_FG001, KN538774.1_FG018, KN540452.1_FG005, KN547023.1_FG001, KN540113.1_FG002, KN539061.1_FG018, KN539483.1_FG010, KN538773.1_FG003, KN539224.1_FG006, KN538794.1_FG044, KN538695.1_FG001, KN539091.1_FG018, KN538744.1_FG031, KN540312.1_FG002, KN539742.1_FG003, KN538720.1_FG004, KN540211.1_FG006, KN539903.1_FG003, KN542242.1_FG003, KN538712.1_FG002, KN543381.1_FG001, KN540299.1_FG001,
KN538724.1_FG104, KN538904.1_FG018, KN540471.1_FG004, KN539601.1_FG005, AMDW01111286.1_FG001, KN538800.1_FG039, KN540848.1_FG002, AMDW01038475.1_FG001, KN540751.1_FG001, AMDW01028628.1_FG001, KN540146.1_FG007, KN539946.1_FG006, KN541908.1_FG003, KN540326.1_FG002, KN539120.1_FG006, KN538982.1_FG005, KN539111.1_FG002, AMDW01035217.1_FG001, KN541634.1_FG002, KN538715.1_FG007, KN539003.1_FG003, KN539489.1_FG006, KN539144.1_FG012, KN543229.1_FG001, KN538857.1_FG025,
KN540623.1_FG002, KN541369.1_FG001, KN540779.1_FG005, KN538757.1_FG050, KN539607.1_FG002, KN538849.1_FG003, KN540442.1_FG001, KN538751.1_FG017, KN539195.1_FG019, KN538774.1_FG043, KN539290.1_FG001, KN539441.1_FG001, KN538834.1_FG001, KN538701.1_FG014, KN541524.1_FG008, KN539091.1_FG016, KN539948.1_FG001, KN539133.1_FG015, KN539290.1_FG010, KN538694.1_FG066, KN538896.1_FG013, KN541852.1_FG003, KN542803.1_FG002, KN542557.1_FG001, KN541422.1_FG003,
KN538723.1_FG060, KN539618.1_FG003, KN540634.1_FG003, KN548337.1_FG001, KN539179.1_FG012, KN541265.1_FG002, KN540085.1_FG003, KN542161.1_FG001, KN539666.1_FG004, KN539576.1_FG008, KN538683.1_FG106, KN541143.1_FG002, KN539220.1_FG014, KN539028.1_FG005, KN541121.1_FG002, KN540386.1_FG003, KN538706.1_FG022, KN539077.1_FG008, KN538946.1_FG006, KN538849.1_FG033, KN538698.1_FG046, KN539395.1_FG002, KN539881.1_FG010, KN542183.1_FG001, KN540802.1_FG003,
KN538801.1_FG029, KN540858.1_FG005, KN538964.1_FG005, KN538687.1_FG087, KN541417.1_FG001, KN539442.1_FG002, AMDW01025032.1_FG001, AMDW01016769.1_FG001, KN539114.1_FG016, KN538838.1_FG021, KN539873.1_FG005, KN539084.1_FG007, KN539775.1_FG007, KN540144.1_FG005, KN539260.1_FG013, AMDW01035269.1_FG001, KN539893.1_FG009, KN538926.1_FG003, KN540936.1_FG001, KN543071.1_FG002, KN539550.1_FG002, KN539309.1_FG007, KN539081.1_FG005, KN538713.1_FG019, KN539575.1_FG005,
KN538691.1_FG151, AMDW01034310.1_FG001, KN538927.1_FG012, KN540839.1_FG002, KN539287.1_FG013, KN538694.1_FG039, KN540147.1_FG002, KN538924.1_FG012, AMDW01033815.1_FG001, KN539208.1_FG002, KN538721.1_FG016, KN540018.1_FG009, KN538760.1_FG059, KN538787.1_FG035, KN540198.1_FG002, KN542542.1_FG001, KN544104.1_FG001, KN541572.1_FG004, KN541002.1_FG002, KN539677.1_FG004, KN541481.1_FG001, KN539830.1_FG003, AMDW01037789.1_FG001, KN538698.1_FG005, KN538708.1_FG092,
KN539025.1_FG011, AMDW01040923.1_FG001, AMDW01040868.1_FG001, KN541065.1_FG001, KN538835.1_FG024, KN539902.1_FG005, KN543372.1_FG003, KN539239.1_FG007, KN539792.1_FG004, KN539954.1_FG004, KN542254.1_FG001, KN539865.1_FG006, KN539614.1_FG004, KN539554.1_FG001, KN542169.1_FG002, KN539391.1_FG010, KN538695.1_FG010, KN538696.1_FG002, KN539746.1_FG004, KN540629.1_FG003, KN539260.1_FG011, KN539220.1_FG008, KN540310.1_FG003, KN539020.1_FG001, KN538796.1_FG027,
KN538931.1_FG006, KN539826.1_FG004, KN542154.1_FG003, KN538899.1_FG006, KN539387.1_FG004, KN539403.1_FG012, KN538728.1_FG028, KN539243.1_FG011, KN541153.1_FG002, KN540983.1_FG002, KN539592.1_FG006, KN538741.1_FG007, KN538953.1_FG009, KN542230.1_FG001, KN541660.1_FG002, AMDW01038937.1_FG001, KN538943.1_FG013, KN538769.1_FG027, KN543474.1_FG001, AMDW01038175.1_FG001, KN539313.1_FG007, KN539803.1_FG004, KN538903.1_FG010
